AMP biosynthesis via salvage pathway in Paraburkholderia largidicola

Class: Purine metabolism. Proteins placed by automatic annotation (unreviewed entries).

Sub-pathway: AMP from ADP
Step 1 of 1: adenylate kinase (EC 2.7.4.3). Genes: adk (PPGU16_05710, A0A7I8BFV5)
  AMP + ATP = 2 ADP [RHEA:12973]

Sub-pathway: AMP from adenine
Step 1 of 1: adenine phosphoribosyltransferase (EC 2.4.2.7). Genes: apt (PPGU16_03660, A0A7I8BFZ6)
  AMP + diphosphate = 5-phospho-alpha-D-ribose 1-diphosphate + adenine [RHEA:16609]
